Pathway: beta-Lactam resistance - Clostridium diolis
KEGG pathway cdy01501
Organism: Clostridium diolis (Prokaryotes > Bacteria > Clostridia > Clostridium)
Genes are placed on KEGG's reference pathway by orthology. The organism may not use every step.
Class: Human Diseases > Drug resistance: antimicrobial

Interactions and regulation (reference wiring, genes placed by orthology)
  F3K33_05245 [penP] inhibits beta-Lactam antibiotics.
  beta-Lactam antibiotics inhibits F3K33_21660 [mrcA], F3K33_02960 [mrdA] and F3K33_12655 [acrA]/F3K33_13630 [acrA].
  beta-Lactam antibiotics indirectly activates F3K33_01960 [oppA] group (F3K33_01960 [oppA], F3K33_25320 [oppA], F3K33_25340 [oppB], F3K33_25335 [oppC], F3K33_25330 [oppD], F3K33_25325 [oppF]).
  F3K33_24780 [bla2] inhibits beta-Lactam antibiotics.

Genes
  F3K33_12655: efflux RND transporter periplasmic adaptor subunit [K03585]
  F3K33_13630: efflux RND transporter periplasmic adaptor subunit [K03585]
  F3K33_21660: PBP1A family penicillin-binding protein [K05366; EC 2.4.99.28, 3.4.16.4]
  F3K33_02960: penicillin-binding protein [K05515; EC 3.4.16.4]
  F3K33_25325: dipeptide ABC transporter ATP-binding protein [K10823]
  F3K33_01960: peptide ABC transporter substrate-binding protein [K15580]
  F3K33_25320: peptide ABC transporter substrate-binding protein [K15580]
  F3K33_25340: ABC transporter permease [K15581]
  F3K33_25335: ABC transporter permease [K15582]
  F3K33_25330: ABC transporter ATP-binding protein [K15583]
  F3K33_05245: serine hydrolase [K17836; EC 3.5.2.6]
  F3K33_24780: MBL fold metallo-hydrolase [K17837; EC 3.5.2.6]
